Carbohydrate metabolism > nucleotide sugar biosynthesis > GDP-D-mannose biosynthesis > GDP-D-mannose pyrophosphorylase (VTC1)
Oryza sativa Japonica Group, MapMan bin assignment (MapMan store resource 541)

Identifier: 3.13.1.1
Parent bin: Carbohydrate metabolism > nucleotide sugar biosynthesis > GDP-D-mannose biosynthesis

Genes assigned to this bin (3):
- LOC4327472 (probable mannose-1-phosphate guanylyltransferase 2)
- LOC4332373 (probable mannose-1-phosphate guanylyltransferase 1)
- LOC4345021 (probable mannose-1-phosphate guanylyltransferase 3)
